# DNA damage response > nucleotide excision repair (NER) > global genome nucleotide excision repair (GG-NER) > UV-damaged DNA-binding protein (UV-DDB) heterodimer > component DDB2

Organism: Carica papaya
Source: MapMan bin assignment (PLAZA 5.0)

Genes assigned to this bin (1):
- Cpa.g.sc112.28

Identifier: 14.6.1.3.2
Parent bin: DNA damage response > nucleotide excision repair (NER) > global genome nucleotide excision repair (GG-NER) > UV-damaged DNA-binding protein (UV-DDB) heterodimer
